Tricarboxylic acid cycle in Allochromatium humboldtianum

Class: Carbohydrate metabolism. Proteins placed by automatic annotation (unreviewed entries).

Sub-pathway: isocitrate from oxaloacetate
Step 1 of 2: citrate synthase (unknown stereospecificity) (EC 2.3.3.16); citrate (Si)-synthase (EC 2.3.3.1). Genes: HW932_13150 (A0A850R688), HW932_17955 (A0A850RQG1)
  oxaloacetate + acetyl-CoA + H2O = citrate + CoA + H(+) [RHEA:16845]
Step 1 of 2: citrate synthase (unknown stereospecificity) (EC 2.3.3.16); citrate (Si)-synthase (EC 2.3.3.1); 2-methylcitrate synthase (EC 2.3.3.5). Genes: prpC (HW932_19210, A0A850RR50)
  oxaloacetate + acetyl-CoA + H2O = citrate + CoA + H(+) [RHEA:16845]
  propanoyl-CoA + oxaloacetate + H2O = (2S,3S)-2-methylcitrate + CoA + H(+) [RHEA:23780]
Step 2 of 2: aconitate hydratase (EC 4.2.1.3). Genes: acnA (HW932_14060, A0A850RC29)
  citrate = D-threo-isocitrate [RHEA:10336]

Sub-pathway: succinate from succinyl-CoA (ligase route)
Step 1 of 1: succinate--CoA ligase (ADP-forming) (EC 6.2.1.5); succinate--CoA ligase (GDP-forming) (EC 6.2.1.4). Genes: sucC (HW932_18260, A0A850RCY2), sucD (HW932_18255, A0A850RIB2)
  succinate + ATP + CoA = succinyl-CoA + ADP + phosphate [RHEA:17661]
  GTP + succinate + CoA = succinyl-CoA + GDP + phosphate [RHEA:22120]

Sub-pathway: fumarate from succinate (eukaryal route)
Step 1 of 1: succinate dehydrogenase (EC 1.3.5.1). Genes: sdhA (HW932_02770, A0A850REU9)
  a quinone + succinate = fumarate + a quinol [RHEA:40523]

Not placed at a step:
Other members. Genes: HW932_10825 (A0A850RAH2), sdhD (HW932_02765, A0A850RB44)
